Glycerol degradation via glycerol kinase pathway in Sakesphorus luctuosus

Class: Polyol metabolism. Proteins placed by automatic annotation (unreviewed entries).

Other members. Genes: Gk_0 (SAKLUC_R14841, A0A7K8YRF1), Gk_1 (SAKLUC_R00455, A0A7K8Z2P4)
